1-deoxy-D-xylulose 5-phosphate biosynthesis in Modicisalibacter muralis

Class: Metabolic intermediate biosynthesis. Proteins placed by automatic annotation (unreviewed entries).

Sub-pathway: 1-deoxy-D-xylulose 5-phosphate from D-glyceraldehyde 3-phosphate and pyruvate
Step 1 of 1: 1-deoxy-D-xylulose-5-phosphate synthase (EC 2.2.1.7). Genes: dxs (SAMN05661010_02844, A0A1G9NSV9)
  D-glyceraldehyde 3-phosphate + pyruvate + H(+) = 1-deoxy-D-xylulose 5-phosphate + CO2 [RHEA:12605]
